One subsystem of EMBL GEMs Congregibacter litoralis KT71, a genome-scale metabolic model of Congregibacter litoralis KT71: 10 reactions and 1 gene.
The model file names no subsystems; reactions are grouped by the subsystem or pathway that their identifiers have in BiGG, VMH, KEGG or MetaCyc, so a group may be only a fragment of its pathway.

reaction | equation | compartment | EC | gene rule | PMID
3 Hydroxyacyl ACPCoA Transacylase | (R)-3-Hydroxydecanoyl-[acyl-carrier protein] + CoA ⇌ Acyl carrier protein + (R)-Hydroxydecanoyl-CoA | cytosol | - | - | -
3 Hydroxyacyl ACPCoA Transacylase | (R)-3-Hydroxydodecanoyl-[acyl-carrier protein] + CoA ⇌ Acyl carrier protein + (R)-3-Hydroxydodecanoyl-CoA | cytosol | - | - | -
3 Hydroxyacyl ACPCoA Transacylase | (R)-3-Hydroxytetradecanoyl-[acyl-carrier protein] + CoA ⇌ Acyl carrier protein + (R)-3-hydroxytetradecanoyl-coa | cytosol | - | - | -
3 Hydroxyacyl ACPCoA Transacylase | (R)-3-Hydroxyhexanoyl-[acyl-carrier protein] + CoA ⇌ Acyl carrier protein + (R)-Hydroxyhexanoyl-CoA | cytosol | - | - | -
3 Hydroxyacyl ACPCoA Transacylase | (R)-3-Hydroxyoctanoyl-[acyl-carrier protein] + CoA ⇌ Acyl carrier protein + (R)-Hydroxyoctanoyl-CoA | cytosol | - | - | -
3R  3 Hydroxyacyl CoANADP oxidoreductase | 3-Oxooctanoyl-CoA + H+ + NADPH ⇌ NADP+ + (R)-Hydroxyoctanoyl-CoA | cytosol | 1.1.1.36 | WP_008295497.1 | -
3R  3 Hydroxyacyl CoANADP oxidoreductase | 3-Oxohexanoyl-CoA + H+ + NADPH ⇌ NADP+ + (R)-Hydroxyhexanoyl-CoA | cytosol | 1.1.1.36 | WP_008295497.1 | -
3R  3 Hydroxyacyl CoANADP oxidoreductase | 3-Oxotetradecanoyl-CoA + H+ + NADPH ⇌ NADP+ + (R)-3-hydroxytetradecanoyl-coa | cytosol | 1.1.1.36 | WP_008295497.1 | -
R  Hydroxyacyl CoANADP oxidoreductase | 3-Oxododecanoyl-CoA + H+ + NADPH ⇌ NADP+ + (R)-3-Hydroxydodecanoyl-CoA | cytosol | - | WP_008295497.1 | -
3R  3 Hydroxyacyl CoANADP oxidoreductase | 3-Oxodecanoyl-CoA + H+ + NADPH ⇌ NADP+ + (R)-Hydroxydecanoyl-CoA | cytosol | 1.1.1.36 | WP_008295497.1 | -

Subsystem: PHAs Metabolism